Pathway: Pyruvate metabolism - Pseudomonas plecoglossicida
KEGG pathway ppj00620
Organism: Pseudomonas plecoglossicida (Prokaryotes > Bacteria > other Gammaproteobacteria > Pseudomonas)
Genes are placed on KEGG's reference pathway by orthology. The organism may not use every step.
Class: Metabolism > Carbohydrate metabolism

[Pyruvate oxidation, pyruvate => acetyl-CoA (module M00307, complete in this genome)]
Step 1: Pyruvate + Thiamin diphosphate => 2-(alpha-Hydroxyethyl)thiamine diphosphate. Pyruvate + Thiamin diphosphate <=> 2-(alpha-Hydroxyethyl)thiamine diphosphate + CO2 (R00014, EC 1.2.4.1). Catalysed by pyruvate dehydrogenase E1 component: RK21_04680.
Step 2: 2-(alpha-Hydroxyethyl)thiamine diphosphate + Enzyme N6-(lipoyl)lysine <=> [Dihydrolipoyllysine-residue acetyltransferase] S-acetyldihydrolipoyllysine + Thiamin diphosphate (R03270, EC 1.2.4.1). Catalysed by pyruvate dehydrogenase E1 component: RK21_04680.
Step 3: [Dihydrolipoyllysine-residue acetyltransferase] S-acetyldihydrolipoyllysine <=> Acetyl-CoA + Enzyme N6-(dihydrolipoyl)lysine. Acetyl-CoA + Enzyme N6-(dihydrolipoyl)lysine <=> CoA + [Dihydrolipoyllysine-residue acetyltransferase] S-acetyldihydrolipoyllysine (R02569, EC 2.3.1.12). Catalysed by pyruvate dehydrogenase E2 component (dihydrolipoyllysine-residue acetyltransferase): RK21_04452, RK21_04682.
- Alternative to steps 1-3: Pyruvate => Acetyl-CoA. Pyruvate + CoA + NAD+ <=> Acetyl-CoA + CO2 + NADH + H+ (R00209, EC 1.2.1.104). Catalysed by pyruvate dehydrogenase E1 component: RK21_04680; dihydrolipoyl dehydrogenase: RK21_00692, RK21_00913, RK21_05006; pyruvate dehydrogenase E2 component (dihydrolipoyllysine-residue acetyltransferase): RK21_04452, RK21_04682.
Step 4: Enzyme N6-(dihydrolipoyl)lysine <=> Enzyme N6-(lipoyl)lysine. Enzyme N6-(dihydrolipoyl)lysine + NAD+ <=> Enzyme N6-(lipoyl)lysine + NADH + H+ (R07618, EC 1.8.1.4). Catalysed by dihydrolipoyl dehydrogenase: RK21_00692, RK21_00913, RK21_05006.

[CAM (Crassulacean acid metabolism), dark (module M00168, complete in this genome)]
Step 1: Phosphoenolpyruvate + CO2 => Oxaloacetate. Orthophosphate + Oxaloacetate <=> H2O + Phosphoenolpyruvate + CO2 (R00345, EC 4.1.1.31). Catalysed by phosphoenolpyruvate carboxylase: RK21_03848.
Step 2: Oxaloacetate <=> (S)-Malate. (S)-Malate + NAD+ <=> Oxaloacetate + NADH + H+ (R00342, EC 1.1.1.37). Catalysed by malate dehydrogenase: RK21_04358.

[Further reactions]
- (S)-Malate <=> Pyruvate + CO2. (S)-Malate + NADP+ <=> Pyruvate + CO2 + NADPH + H+ (R00216, EC 1.1.1.40). Catalysed by malate dehydrogenase (oxaloacetate-decarboxylating)(NADP+): RK21_05432.
- Acetyl-CoA <=> Acetyl phosphate. Acetyl-CoA + Orthophosphate <=> CoA + Acetyl phosphate (R00230, EC 2.3.1.8). Catalysed by phosphate acetyltransferase: RK21_04175.
- Pyruvate <=> Phosphoenolpyruvate. ATP + Pyruvate + H2O <=> AMP + Phosphoenolpyruvate + Orthophosphate (R00199, EC 2.7.9.2). Catalysed by pyruvate, water dikinase: RK21_03353.
- Phosphoenolpyruvate => Pyruvate. ATP + Pyruvate <=> ADP + Phosphoenolpyruvate (R00200, EC 2.7.1.40). Catalysed by pyruvate kinase: RK21_00804, RK21_00231.
- Acetate <=> Acetyl-CoA. ATP + Acetate + CoA <=> ADP + Acetyl-CoA + Orthophosphate (R00229, EC 6.2.1.13). Catalysed by acetate---CoA ligase (ADP-forming): RK21_01446.
- Acetate <=> Acetyl adenylate. ATP + Acetate <=> Diphosphate + Acetyl adenylate (R00316, EC 6.2.1.1). Catalysed by acetyl-CoA synthetase: RK21_05877, RK21_00665, RK21_03212.
- Acetyl adenylate <=> Acetyl-CoA. Acetyl adenylate + CoA <=> AMP + Acetyl-CoA (R00236, EC 6.2.1.1). Catalysed by acetyl-CoA synthetase: RK21_05877, RK21_00665, RK21_03212.
- Acetyl-CoA => Acetoacetyl-CoA. 2 Acetyl-CoA <=> CoA + Acetoacetyl-CoA (R00238, EC 2.3.1.9). Catalysed by acetyl-CoA C-acetyltransferase: RK21_04420, RK21_00052, RK21_01413, RK21_03372, RK21_03210.
- Acetyl-CoA => (S)-Malate. (S)-Malate + CoA <=> Acetyl-CoA + H2O + Glyoxylate (R00472, EC 2.3.3.9). Catalysed by malate synthase: RK21_01421, RK21_04662.
- Pyruvate => Oxaloacetate. ATP + Pyruvate + HCO3- <=> ADP + Orthophosphate + Oxaloacetate (R00344, EC 6.4.1.1). Catalysed by pyruvate carboxylase subunit A: RK21_04985; pyruvate carboxylase subunit B: RK21_04984.
- Oxaloacetate => Pyruvate. Oxaloacetate <=> Pyruvate + CO2 (R00217, EC 4.1.1.112). Catalysed by oxaloacetate decarboxylase: RK21_00264.
- Pyruvate => Acetate. Pyruvate + Ubiquinone + H2O <=> Acetate + Ubiquinol + CO2 (R03145, EC 1.2.5.1). Catalysed by pyruvate dehydrogenase (quinone): RK21_02117.
- Acetate <=> Acetyl-CoA. Succinyl-CoA + Acetate <=> Acetyl-CoA + Succinate (R10343, EC 2.8.3.18). Catalysed by succinyl-CoA:acetate CoA-transferase: RK21_05244.
- Acetyl-CoA => Malonyl-CoA. ATP + Acetyl-CoA + HCO3- <=> ADP + Orthophosphate + Malonyl-CoA (R00742, EC 6.4.1.2). Catalysed by acetyl-CoA carboxylase, biotin carboxylase subunit: RK21_04447; acetyl-CoA carboxylase carboxyl transferase subunit alpha: RK21_03795; acetyl-CoA carboxylase carboxyl transferase subunit beta: RK21_03437; acetyl-CoA carboxylase biotin carboxyl carrier protein: RK21_04446.
- Acetyl-CoA => alpha-Isopropylmalate. alpha-Isopropylmalate + CoA <=> Acetyl-CoA + 3-Methyl-2-oxobutanoic acid + H2O (R01213, EC 2.3.3.13). Catalysed by 2-isopropylmalate synthase: RK21_02531, RK21_03946.
- (R)-Lactate => Pyruvate. (R)-Lactate + Acceptor <=> Pyruvate + Reduced acceptor (R00297, EC 1.1.99.6). Catalysed by D-lactate dehydrogenase: RK21_05842.
- (R)-Lactate <=> Pyruvate. (R)-Lactate + NAD+ <=> Pyruvate + NADH + H+ (R00704, EC 1.1.1.28). Catalysed by D-lactate dehydrogenase: RK21_03755.
- Oxaloacetate <=> Phosphoenolpyruvate. ATP + Oxaloacetate <=> ADP + Phosphoenolpyruvate + CO2 (R00341, EC 4.1.1.49). Catalysed by phosphoenolpyruvate carboxykinase (ATP): RK21_04774.
- Phosphoenolpyruvate => Pyruvate. Nucleoside triphosphate + Pyruvate <=> NDP + Phosphoenolpyruvate (R02320, EC 2.7.1.40). Catalysed by pyruvate kinase: RK21_00804, RK21_00231.
- (S)-Malate <=> Fumarate. (S)-Malate <=> Fumarate + H2O (R01082, EC 4.2.1.2). Catalysed by fumarate hydratase, class I: RK21_00229; fumarate hydratase, class II: RK21_03645, RK21_04024.
- (S)-Malate <=> Oxaloacetate. (S)-Malate + FAD <=> Oxaloacetate + FADH2 (R01257, EC 1.1.5.4). Catalysed by malate dehydrogenase (quinone): RK21_00514, RK21_04198, RK21_01664, RK21_03308.
- (S)-Lactate => Pyruvate. (S)-Lactate + 2 Ferricytochrome c <=> Pyruvate + 2 Ferrocytochrome c + 2 H+ (R00196, EC 1.1.2.3). Catalysed by L-lactate dehydrogenase (cytochrome): RK21_05843.
- Ethanol <=> Acetaldehyde. Ethanol + NADP+ <=> Acetaldehyde + NADPH + H+ (R00746, EC 1.1.1.2). Catalysed by alcohol dehydrogenase (NADP+): RK21_01344.
- Acetaldehyde <=> Acetyl-CoA. Acetaldehyde + CoA + NAD+ <=> Acetyl-CoA + NADH + H+ (R00228, EC 1.2.1.10). Catalysed by acetaldehyde dehydrogenase: RK21_04236.
- Acetaldehyde <=> Acetate. Acetaldehyde + NAD+ + H2O <=> Acetate + NADH + H+ (R00710, EC 1.2.1.3). Catalysed by aldehyde dehydrogenase (NAD+): RK21_01450.
- Acetaldehyde <=> Acetate. Acetaldehyde + NADP+ + H2O <=> Acetate + NADPH + H+ (R00711, EC 1.2.1.-). Catalysed by aldehyde dehydrogenase: RK21_04465, RK21_02606.
- Ethanol <=> Acetaldehyde. Ethanol + NAD+ <=> Acetaldehyde + NADH + H+ (R00754, EC 1.1.1.1). Catalysed by S-(hydroxymethyl)glutathione dehydrogenase / alcohol dehydrogenase: RK21_03787; alcohol dehydrogenase, propanol-preferring: RK21_01311.
- (R)-S-Lactoylglutathione => (R)-Lactate. (R)-S-Lactoylglutathione + H2O <=> Glutathione + (R)-Lactate (R01736, EC 3.1.2.6). Catalysed by hydroxyacylglutathione hydrolase: RK21_00958, RK21_04177.
- (R)-S-Lactoylglutathione <=> Methylglyoxal. (R)-S-Lactoylglutathione <=> Glutathione + Methylglyoxal (R02530, EC 4.4.1.5). Catalysed by lactoylglutathione lyase: RK21_01401.
- Ethanol <=> Acetaldehyde. Ethanol + 2 Ferricytochrome c <=> 2 Ferrocytochrome c + Acetaldehyde + 2 H+ (R05198, EC 1.1.2.8). Catalysed by alcohol dehydrogenase (cytochrome c): RK21_02613, RK21_02607, RK21_00206.
- Ethanol => Acetaldehyde. Ethanol + Ubiquinone <=> Acetaldehyde + Ubiquinol (R09479, EC 1.1.5.5). Catalysed by alcohol dehydrogenase (quinone), cytochrome c subunit: RK21_01529, RK21_01803.

[Other genes on the map]
- RK21_00092: D-isomer specific 2-hydroxyacid dehydrogenase NAD-binding protein [K00090; EC 1.1.1.79, 1.1.1.81, 1.1.1.215]

[Modules complete in this genome]
- CAM (Crassulacean acid metabolism), dark (M00168)
- Pyruvate oxidation, pyruvate => acetyl-CoA (M00307)
